Organism: Miscanthus sinensis
Source: MsinensisCyc enzyme list, placed on PMN pathways by enzyme name (computationally predicted pathway/genome database)

Reactions in order:
1. spermidine + NAD+ => (E)-(4-aminobutylidene)(3-aminopropyl)amine + NADH + H+
   enzyme: deoxyhypusine synthase, encoded by Misin11G044100, Misin12G053000, Misin02G075800, MisinT108100, MisinT108200, Misin01G079400, Misin07G193600
2. (E)-(4-aminobutylidene)(3-aminopropyl)amine + a [deoxyhypusine synthase]-L-lysine => a [deoxyhypusine synthase]-N-(4-aminobutylidene)-lysine + propane-1,3-diamine
   enzyme: deoxyhypusine synthase, encoded by Misin11G044100, Misin12G053000, Misin02G075800, MisinT108100, MisinT108200, Misin01G079400, Misin07G193600
3. a [deoxyhypusine synthase]-N-(4-aminobutylidene)-lysine + an [eIF5A-precursor]-lysine => an [eIF5A-precursor]-N-(4-aminobutylidene)-lysine + a [deoxyhypusine synthase]-L-lysine + H+
   enzyme: deoxyhypusine synthase, encoded by Misin11G044100, Misin12G053000, Misin02G075800, MisinT108100, MisinT108200, Misin01G079400, Misin07G193600
4. an [eIF5A-precursor]-N-(4-aminobutylidene)-lysine + NADH + H+ => an [eIF5A-precursor]-deoxyhypusine + NAD+
   enzyme: deoxyhypusine synthase, encoded by Misin11G044100, Misin12G053000, Misin02G075800, MisinT108100, MisinT108200, Misin01G079400, Misin07G193600
5. an [eIF5A-precursor]-deoxyhypusine + dioxygen + a reduced two electron carrier => an [eIF5A]-hypusine + H2O + an oxidized electron carrier (EC 1.14.99.29)
   enzyme: deoxyhypusine hydroxylase, encoded by Misin08G332500, Misin07G546000

Genes (9): Misin11G044100, Misin12G053000, Misin02G075800, MisinT108100, MisinT108200, Misin01G079400, Misin07G193600, Misin08G332500, Misin07G546000

Pathway name: hypusine biosynthesis

Identifier: PWY-5905
Pathway class: Modification of Amino Acid Within Proteins
Evidence in the reference record: computational

Summary (from the reference record of this pathway):
The eucaryotic translation initiation factor 5A (elF-5A) present in all eucaryotic cells undergo post translational modification to become activate, which then participates in the initiation of protein synthesis. The elF-5A modification involves the addition of a butylamine residue derived from spermidine to a highly conserved lysine in the elF-5A [PMID 11278418]. This results in the formation of an unusual amino acid called hypusine and yields the activated elF-5A. The biosynthesis of hypusine occurs exclusively in this protein by two enzymatic steps, the first being deoxyhypusine synthase and the second being deoxyhypusine hydroxylase [PMID 10542236]. The biosynthesis of hypusine involves two enzymatic steps, the first of these enzymes have been isolated and characterized from several plants and homologue's for the second have been identified in Arabidopsis and Oryza genome sequence, though their isolation has not been done yet. In tomato, the finding that there is an increase in the abundance of DHS mRNA as well as elf5A mRNA senescing flowers and fruits as well as environmentally stressed leaves indicates that this enzyme plays a role in programmed cell death [PMID 11278418]. The antisense suppression of deoxyhypusine synthase in tomato dealys fruit softening and alters growth and development [PMID 15951486]. The biosynthesis of hypusine is found in eukaryotes and the DHS and DOHH enzymes are highly conserved indicating that the fundamental cellular function of elF5A is maintained in mammalian cell proliferation. The strict substrate specificity for hypusine modification provides a window for drug targeting of the enzymes involved in biosynthesis particularly in aberrant cell proliferation [PMID 17476569].
